7,8-dihydroneopterin triphosphate biosynthesis in Cytobacillus praedii

Class: Cofactor biosynthesis. Proteins placed by automatic annotation (unreviewed entries).

Sub-pathway: 7,8-dihydroneopterin triphosphate from GTP
Step 1 of 1: GTP cyclohydrolase I (EC 3.5.4.16). Genes: folE (E0Y62_05025, A0A4R1B2K8)
  GTP + H2O = 7,8-dihydroneopterin 3'-triphosphate + formate + H(+) [RHEA:17473]
